Organism: Brachypodium distachyon
Source: MapMan bin assignment (PLAZA 5.0)

Genes assigned to this bin (1):
- LOC100826910 (dolichol-phosphate mannose synthase subunit 3)

MapMan bin: Protein modification > glycosylation > N-linked glycosylation > DPMS dolichol-phosphate-mannose synthase complex > membrane-anchor component DPMS3
Identifier: 18.1.1.2.3
Parent bin: Protein modification > glycosylation > N-linked glycosylation > DPMS dolichol-phosphate-mannose synthase complex
